Exchange with the medium in the metabolic network seed_Seed243231_1 of Geobacter sulfurreducens (strain ATCC 51573 / DSM 12127 / PCA)

- (EX_cpd00067_e): H(+) [extracellular region] <=> H(+) [model boundary]
- (EX_cpd01171_e): galactitol [extracellular region] <=> galactitol [model boundary]
- (EX_cpd00531_e): Hg(2+) [extracellular region] <=> Hg(2+) [model boundary]
- (EX_cpd00322_e): L-isoleucine [extracellular region] <=> L-isoleucine [model boundary]
- (EX_cpd00205_e): K(+) [extracellular region] <=> K(+) [model boundary]
- (EX_cpd00159_e): (S)-lactate [extracellular region] <=> (S)-lactate [model boundary]
- (EX_cpd00254_e): Mg(2+) [extracellular region] <=> Mg(2+) [model boundary]
- (EX_cpd00030_e): Mn(2+) [extracellular region] <=> Mn(2+) [model boundary]
- (EX_cpd11574_e): molybdate [extracellular region] <=> molybdate [model boundary]
- glutaconyl-CoA decarboxylase (EX_cpd00971_e): Na(+) [extracellular region] <=> Na(+) [model boundary]. EC 7.2.4.5
- (EX_cpd00075_e): nitrite [extracellular region] <=> nitrite [model boundary]
- (EX_cpd00013_e): NH4(+) [extracellular region] <=> NH4(+) [model boundary]
- (EX_cpd00007_e): O2 [extracellular region] <=> O2 [model boundary]
- (EX_cpd00588_e): D-sorbitol [extracellular region] <=> D-sorbitol [model boundary]
- (EX_cpd00048_e): sulfate [extracellular region] <=> sulfate [model boundary]
- (EX_cpd00264_e): spermidine [extracellular region] <=> spermidine [model boundary]
- (EX_cpd00268_e): thiosulfate [extracellular region] <=> thiosulfate [model boundary]
- (EX_cpd00156_e): L-valine [extracellular region] <=> L-valine [model boundary]
- (EX_cpd00034_e): Zn(2+) [extracellular region] <=> Zn(2+) [model boundary]
- (BIOMASS_EXT/EX_cpd11416_c): biomass [cytoplasm] <=> biomass [model boundary]
- (EX_cpd00138_e): D-mannose [extracellular region] <=> D-mannose [model boundary]
- (EX_cpd00314_e): D-mannitol [extracellular region] <=> D-mannitol [model boundary]
- (EX_cpd00009_e): phosphate [extracellular region] <=> phosphate [model boundary]
- (EX_cpd00076_e): sucrose [extracellular region] <=> sucrose [model boundary]
- (EX_cpd00073_e): urea [extracellular region] <=> urea [model boundary]
- (EX_cpd00305_e): thiamine [extracellular region] <=> thiamine [model boundary]
- (EX_cpd00082_e): D-fructose [extracellular region] <=> D-fructose [model boundary]
- (EX_cpd04097_e): Pb(2+) [extracellular region] <=> Pb(2+) [model boundary]
- (EX_cpd00794_e): alpha,alpha-trehalose [extracellular region] <=> alpha,alpha-trehalose [model boundary]
- (EX_cpd00492_e): N-acetyl-D-mannosamine [extracellular region] <=> N-acetyl-D-mannosamine [model boundary]
- (EX_cpd00226_e): hypoxanthine [extracellular region] <=> hypoxanthine [model boundary]
- (EX_cpd00276_e): beta-D-glucosamine [extracellular region] <=> beta-D-glucosamine [model boundary]
- (EX_cpd00122_e): N-acetyl-D-glucosamine [extracellular region] <=> N-acetyl-D-glucosamine [model boundary]
- (EX_cpd00092_e): Uracil [extracellular region] <=> Uracil [model boundary]
- (EX_cpd00039_e): L-lysine [extracellular region] <=> L-lysine [model boundary]
- (EX_cpd00107_e): L-leucine [extracellular region] <=> L-leucine [model boundary]
- (EX_cpd00179_e): D-maltose [extracellular region] <=> D-maltose [model boundary]
- (EX_cpd00027_e): D-glucose [extracellular region] <=> D-glucose [model boundary]
- (EX_cpd00063_e): Ca(2+) [extracellular region] <=> Ca(2+) [model boundary]. EC 3.6.3.8
- (EX_cpd01012_e): Cd(2+) [extracellular region] <=> Cd(2+) [model boundary]
- (EX_cpd00099_e): chloride [extracellular region] <=> chloride [model boundary]
- (EX_cpd00011_e): CO2 [extracellular region] <=> CO2 [model boundary]
- (EX_cpd00149_e): Co(2+) [extracellular region] <=> Co(2+) [model boundary]
- (EX_cpd00058_e): Cu(2+) [extracellular region] <=> Cu(2+) [model boundary]
- (EX_cpd00001_e): H2O [extracellular region] <=> H2O [model boundary]
- (EX_cpd10515_e): Fe(2+) [extracellular region] <=> Fe(2+) [model boundary]
- (EX_cpd10516_e): Fe(3+) [extracellular region] <=> Fe(3+) [model boundary]
